# RNA degradation - Thermacetogenium phaeum
KEGG pathway tpz03018
Organism: Thermacetogenium phaeum (Prokaryotes > Bacteria > Clostridia > Thermacetogenium)
Genes are placed on KEGG's reference pathway by orthology. The organism may not use every step.
Class: Genetic Information Processing > Folding, sorting and degradation

Genes:
- eno (Tph_c06780): enolase Eno [K01689; EC 4.2.1.11]
- pnp (Tph_c11370): polyribonucleotide nucleotidyltransferase Pnp [K00962; EC 2.7.7.8]
- rnr (Tph_c07140): ribonuclease R [K12573; EC 3.1.13.1]
- rho (Tph_c27810): transcription termination factor Rho [K03628]
- cvfA (Tph_c11590): 2',3'-cyclic-nucleotide 2'-phosphodiesterase CvfA [K18682; EC 3.1.-.-]
- rnjA (Tph_c11470): ribonuclease J 1 [K12574; EC 3.1.-.-]
- Tph_c06110: beta-lactamase domain-containing protein [K12574; EC 3.1.-.-]
- pfkA (Tph_c09380): 6-phosphofructokinase PfkA [K00850; EC 2.7.1.11]
- dnaK (Tph_c21110): chaperone protein DnaK [K04043]
- groL (Tph_c04000): 60 kDa chaperonin [K04077; EC 5.6.1.7]
- groEL (Tph_c08370): 60 kDa chaperonin [K04077; EC 5.6.1.7]
- hfq (Tph_c13840): RNA chaperone Hfq [K03666]
